ecModel_batch_curated (Yeast-Species-GEMs, ec_Zygosaccharomyces_rouxii_GEM): AGE-RAGE signaling pathway in diabetic complications
Organism: Zygosaccharomyces rouxii
16 reactions and 1 gene.

reaction | equation | compartment | EC | gene rule | PMID
PI 4,5-P2 phospholipase C (1-16:0, 2-16:1), cytoplasm (No1) | H2O + 1-phosphatidyl-1D-myo-inositol 4,5-bisphosphate (1-16:0, 2-16:1) + 3.2023e-07 prot_C5DWX3 -> H+ + diglyceride (1-16:0, 2-16:1) + 1D-myo-inositol 1,4,5-trisphosphate | cytoplasm | - | C5DWX3_ZYGRC | -
PI 4,5-P2 phospholipase C (1-16:1, 2-16:1), cytoplasm (No1) | H2O + 1-phosphatidyl-1D-myo-inositol 4,5-bisphosphate (1-16:1, 2-16:1) + 3.2023e-07 prot_C5DWX3 -> H+ + 1D-myo-inositol 1,4,5-trisphosphate + diglyceride (1-16:1, 2-16:1) | cytoplasm | - | C5DWX3_ZYGRC | -
PI 4,5-P2 phospholipase C (1-18:0, 2-16:1), cytoplasm (No1) | H2O + 1-phosphatidyl-1D-myo-inositol 4,5-bisphosphate (1-18:0, 2-16:1) + 3.2023e-07 prot_C5DWX3 -> H+ + 1D-myo-inositol 1,4,5-trisphosphate + diglyceride (1-18:0, 2-16:1) | cytoplasm | - | C5DWX3_ZYGRC | -
PI 4,5-P2 phospholipase C (1-18:1, 2-16:1), cytoplasm (No1) | H2O + 1-phosphatidyl-1D-myo-inositol 4,5-bisphosphate (1-18:1, 2-16:1) + 3.2023e-07 prot_C5DWX3 -> H+ + 1D-myo-inositol 1,4,5-trisphosphate + diglyceride (1-18:1, 2-16:1) | cytoplasm | - | C5DWX3_ZYGRC | -
PI 4,5-P2 phospholipase C (1-16:0, 2-18:1), cytoplasm (No1) | H2O + 1-phosphatidyl-1D-myo-inositol 4,5-bisphosphate (1-16:0, 2-18:1) + 3.2023e-07 prot_C5DWX3 -> H+ + 1D-myo-inositol 1,4,5-trisphosphate + diglyceride (1-16:0, 2-18:1) | cytoplasm | - | C5DWX3_ZYGRC | -
PI 4,5-P2 phospholipase C (1-16:1, 2-18:1), cytoplasm (No1) | H2O + 1-phosphatidyl-1D-myo-inositol 4,5-bisphosphate (1-16:1, 2-18:1) + 3.2023e-07 prot_C5DWX3 -> H+ + 1D-myo-inositol 1,4,5-trisphosphate + diglyceride (1-16:1, 2-18:1) | cytoplasm | - | C5DWX3_ZYGRC | -
PI 4,5-P2 phospholipase C (1-18:0, 2-18:1), cytoplasm (No1) | H2O + 1-phosphatidyl-1D-myo-inositol 4,5-bisphosphate (1-18:0, 2-18:1) + 3.2023e-07 prot_C5DWX3 -> H+ + 1D-myo-inositol 1,4,5-trisphosphate + diglyceride (1-18:0, 2-18:1) | cytoplasm | - | C5DWX3_ZYGRC | -
PI 4,5-P2 phospholipase C (1-18:1, 2-18:1), cytoplasm (No1) | H2O + 1-phosphatidyl-1D-myo-inositol 4,5-bisphosphate (1-18:1, 2-18:1) + 3.2023e-07 prot_C5DWX3 -> H+ + 1D-myo-inositol 1,4,5-trisphosphate + diglyceride (1-18:1, 2-18:1) | cytoplasm | - | C5DWX3_ZYGRC | -
PI 4,5-P2 phospholipase C (1-16:0, 2-16:1), nucleus (No1) | H2O [nucleus] + 1-phosphatidyl-1D-myo-inositol 4,5-bisphosphate (1-16:0, 2-16:1) [nucleus] + 3.2023e-07 prot_C5DWX3 [cytoplasm] -> 1D-myo-inositol 1,4,5-trisphosphate [nucleus] + H+ [nucleus] + diglyceride (1-16:0, 2-16:1) [nucleus] | several | - | C5DWX3_ZYGRC | -
PI 4,5-P2 phospholipase C (1-16:1, 2-16:1), nucleus (No1) | H2O [nucleus] + 1-phosphatidyl-1D-myo-inositol 4,5-bisphosphate (1-16:1, 2-16:1) [nucleus] + 3.2023e-07 prot_C5DWX3 [cytoplasm] -> 1D-myo-inositol 1,4,5-trisphosphate [nucleus] + H+ [nucleus] + diglyceride (1-16:1, 2-16:1) [nucleus] | several | - | C5DWX3_ZYGRC | -
PI 4,5-P2 phospholipase C (1-18:0, 2-16:1), nucleus (No1) | H2O [nucleus] + 1-phosphatidyl-1D-myo-inositol 4,5-bisphosphate (1-18:0, 2-16:1) [nucleus] + 3.2023e-07 prot_C5DWX3 [cytoplasm] -> 1D-myo-inositol 1,4,5-trisphosphate [nucleus] + H+ [nucleus] + diglyceride (1-18:0, 2-16:1) [nucleus] | several | - | C5DWX3_ZYGRC | -
PI 4,5-P2 phospholipase C (1-18:1, 2-16:1), nucleus (No1) | H2O [nucleus] + 1-phosphatidyl-1D-myo-inositol 4,5-bisphosphate (1-18:1, 2-16:1) [nucleus] + 3.2023e-07 prot_C5DWX3 [cytoplasm] -> 1D-myo-inositol 1,4,5-trisphosphate [nucleus] + H+ [nucleus] + diglyceride (1-18:1, 2-16:1) [nucleus] | several | - | C5DWX3_ZYGRC | -
PI 4,5-P2 phospholipase C (1-16:0, 2-18:1), nucleus (No1) | H2O [nucleus] + 1-phosphatidyl-1D-myo-inositol 4,5-bisphosphate (1-16:0, 2-18:1) [nucleus] + 3.2023e-07 prot_C5DWX3 [cytoplasm] -> 1D-myo-inositol 1,4,5-trisphosphate [nucleus] + H+ [nucleus] + diglyceride (1-16:0, 2-18:1) [nucleus] | several | - | C5DWX3_ZYGRC | -
PI 4,5-P2 phospholipase C (1-16:1, 2-18:1), nucleus (No1) | H2O [nucleus] + 1-phosphatidyl-1D-myo-inositol 4,5-bisphosphate (1-16:1, 2-18:1) [nucleus] + 3.2023e-07 prot_C5DWX3 [cytoplasm] -> 1D-myo-inositol 1,4,5-trisphosphate [nucleus] + H+ [nucleus] + diglyceride (1-16:1, 2-18:1) [nucleus] | several | - | C5DWX3_ZYGRC | -
PI 4,5-P2 phospholipase C (1-18:0, 2-18:1), nucleus (No1) | H2O [nucleus] + 1-phosphatidyl-1D-myo-inositol 4,5-bisphosphate (1-18:0, 2-18:1) [nucleus] + 3.2023e-07 prot_C5DWX3 [cytoplasm] -> 1D-myo-inositol 1,4,5-trisphosphate [nucleus] + H+ [nucleus] + diglyceride (1-18:0, 2-18:1) [nucleus] | several | - | C5DWX3_ZYGRC | -
PI 4,5-P2 phospholipase C (1-18:1, 2-18:1), nucleus (No1) | H2O [nucleus] + 1-phosphatidyl-1D-myo-inositol 4,5-bisphosphate (1-18:1, 2-18:1) [nucleus] + 3.2023e-07 prot_C5DWX3 [cytoplasm] -> 1D-myo-inositol 1,4,5-trisphosphate [nucleus] + H+ [nucleus] + diglyceride (1-18:1, 2-18:1) [nucleus] | several | - | C5DWX3_ZYGRC | -